D-alanine biosynthesis in Kribbella antibiotica

Class: Amino-acid biosynthesis. Proteins placed by automatic annotation (unreviewed entries).

Sub-pathway: D-alanine from L-alanine
Step 1 of 1: alanine racemase (EC 5.1.1.1). Genes: alr (E1263_22975, A0A4R4ZGH0), alr (E1263_06055, A0A4R4ZUB2)
  L-alanine = D-alanine [RHEA:20249]
